Sulfur metabolism in Moraxella catarrhalis BC1
Subsystem of AGORA2 Moraxella catarrhalis BC1, a genome-scale metabolic model of Moraxella catarrhalis BC1, version 2.01. It holds 8 reactions and 11 genes.
Reactions are grouped by the subsystem they have in other AGORA2 strains.

1. S-Alkyl-L-cysteine S-oxide alkyl-sulfenate-lyase (ACOASL)
   S-Alkyl-L-cysteine S-oxide ⇌ 2-aminoacrylic acid + Alkyl sulfenate  (cytoplasm)
   Genes: E9Q_RS02935 or WP_003662147.1

2. thiol-containing-reductant:hydroperoxide oxidoreductase (H2O2OR)
   2 Aryl thiol + Hydroperoxide ⇌ H2O + alcohol + Oxidized thiol-containing reductant (R-S-S-R)  (cytoplasm)
   Genes: ahpC [WP_003656441.1]

3. 2-mercaptoethanesulfonate,acetoacetate:NADP+ oxidoreductase (MESAAOR)
   Acetoacetate + Coenzyme M + NADP+ ⇌ CO2 + NADPH + 2-(2-Oxopropylthio)ethanesulfonate  (cytoplasm)
   Genes: trxB [WP_003658728.1]

4. S-Methyl-3-phospho-1-thio-D-glycerate phosphohydrolase (MPTGPH)
   H2O + S-Methyl-3-phospho-1-thio-D-glycerate ⇌ H+ + S-Methyl-1-thio-D-glycerate + phosphate  (cytoplasm)
   Genes: WP_003660419.1 or E9Q_RS00385

5. Sulfate adenyltransferase (SADT2), EC 2.7.7.4
   ATP + GTP + H2O + sulfate → 5-adenylyl sulfate(2-) + GDP + phosphate + Diphosphate  (cytoplasm)
   Genes: E9Q_RS02735 and E9Q_RS02730

6. AMP,sulfite:thioredoxin-disulfide oxidoreductase(adenosine-5-phosphosulfate-forming) (PAAMOR), EC 1.8.4.10
   H2O + Phosphoadenosine phosphosulfate + Reduced thioredoxin → AMP + 2 H+ + phosphate + Sulfite + Oxidized thioredoxin  (cytoplasm)
   Genes: E9Q_RS02740 and E9Q_RS02740

7. sulfite reductase (NADPH2) (SULRi), EC 1.8.1.2
   5 H+ + 3 NADPH + Sulfite → 3 H2O + Hydrogen sulfide + 3 NADP+  (cytoplasm)
   Genes: 857576.3.1610_14.peg

8. Thioredoxin reductase (EC 1.8.1.9) (TRDRr)
   H+ + NADPH + Oxidized thioredoxin ⇌ NADP+ + Reduced thioredoxin  (cytoplasm)
   Genes: E9Q_RS00820

Genes: E9Q_RS02935, WP_003662147.1, ahpC, trxB, WP_003660419.1, E9Q_RS00385, E9Q_RS02740, E9Q_RS02735, E9Q_RS02730, 857576.3.1610_14.peg, E9Q_RS00820